Gemmobacter-aquarius (paromita98/RECONSTRUCTION-OF-GENOME-SCALE-METABOLIC-MODEL): UDP-N-acetyl-D-glucosamine biosynthesis I
Organism: Paragemmobacter aquarius
9 reactions and 3 genes.

reaction | equation | compartment | EC | gene rule | PMID
rxn00558_c0: D-glucose-6-phosphate aldose-ketose-isomerase | D-glucose-6-phosphate ⇌ D-fructose-6-phosphate | cytosol | 5.3.1.9 | NZ_CP028918_1_1829384_1827819 | -
rxn00555_c0: L-glutamine:D-fructose-6-phosphate isomerase (deaminating) | L-Glutamine + D-fructose-6-phosphate ⇌ L-Glutamate + D-Glucosamine phosphate | cytosol | 2.6.1.16, 5.3.1.19 | NZ_CP028918_1_1189724_1187910 | -
rxn15064_c0: L-glutamine:D-fructose-6-phosphate isomerase (deaminating) | L-Glutamine + 6-O-phosphonato-beta-D-fructofuranose ⇌ L-Glutamate + D-Glucosamine phosphate | cytosol | 2.6.1.16, 5.3.1.19 | NZ_CP028918_1_1189724_1187910 | -
rxn01485_c0: D-Glucosamine 1-phosphate 1,6-phosphomutase | D-Glucosamine1-phosphate ⇌ D-Glucosamine phosphate | cytosol | 5.4.2.10 | - | -
rxn02380_c0: beta-D-Glucose 6-phosphate ketol-isomerase | beta-D-Glucose 6-phosphate ⇌ D-fructose-6-phosphate | cytosol | 5.3.1.9 | NZ_CP028918_1_1829384_1827819 | -
rxn01977_c0: alpha-D-Glucose 6-phosphate ketol-isomerase | D-glucose-6-phosphate ⇌ beta-D-Glucose 6-phosphate | cytosol | 5.3.1.9 | NZ_CP028918_1_1829384_1827819 | -
rxn03638_c0: Acetyl-CoA:D-glucosamine-1-phosphate N-acetyltransferase | Acetyl-CoA + D-Glucosamine1-phosphate → H+ + CoA + N-Acetyl-D-glucosamine1-phosphate | cytosol | 2.3.1.157 | NZ_CP028918_1_1191080_1189728 | -
rxn00293_c0: UTP:N-acetyl-alpha-D-glucosamine-1-phosphate uridylyltransferase | UTP + N-Acetyl-D-glucosamine1-phosphate ⇌ PPi + UDP-N-acetylglucosamine | cytosol | 2.7.7.23 | NZ_CP028918_1_1191080_1189728 | -
rxn15364_c0: alpha-D-Glucose 6-phosphate ketol-isomerase | 6-O-phosphonato-alpha-D-glucopyranose ⇌ 6-O-phosphonato-beta-D-fructofuranose | cytosol | 5.3.1.9 | NZ_CP028918_1_1829384_1827819 | -